Organism: Franzmannia pantelleriensis. Proteins placed by automatic annotation (unreviewed entries).

Member: pyrroloquinoline-quinone synthase (EC 1.3.3.11). Genes: pqqC (SAMN05192555_1115, A0A1G9RQU2)
  6-(2-amino-2-carboxyethyl)-7,8-dioxo-1,2,3,4,7,8-hexahydroquinoline-2,4-dicarboxylate + 3 O2 = pyrroloquinoline quinone + 2 H2O2 + 2 H2O + H(+) [RHEA:10692]
Member: PqqA peptide cyclase (EC 1.21.98.4). Genes: pqqE (SAMN05192555_1113, A0A1G9RQX9)
  [PQQ precursor protein] + S-adenosyl-L-methionine = E-Y cross-linked-[PQQ precursor protein] + 5'-deoxyadenosine + L-methionine + H(+) [RHEA:56836]
Other members. Genes: pqqB (SAMN05192555_1116, A0A1G9RQL3), pqqD (SAMN05192555_1114, A0A1G9RQQ2)

Pathway: pyrroloquinoline quinone biosynthesis (cofactor biosynthesis) in Franzmannia pantelleriensis.
